Caprolactam degradation - Kibdelosporangium phytohabitans
KEGG pathway kphy00930
Organism: Kibdelosporangium phytohabitans (Prokaryotes > Bacteria > Actinomycetota > Kibdelosporangium)
Projected from a reference pathway through KEGG orthologs, so not all of it need apply to this organism.
Class: Metabolism > Xenobiotics biodegradation and metabolism

## Reactions
  epsilon-Caprolactone => 6-Hydroxyhexanoic acid. epsilon-Caprolactone + H2O <=> 6-Hydroxyhexanoic acid (R03751, EC 3.1.1.17). Catalysed by gluconolactonase: AOZ06_30795.
  Adipate semialdehyde => Adipate. Adipate semialdehyde + NADP+ + H2O <=> Adipate + NADPH + H+ (R05099, EC 1.2.1.4). Catalysed by NADP-dependent aldehyde dehydrogenase: AOZ06_14455.
  Adipyl-CoA => 5-Carboxy-2-pentenoyl-CoA. Adipyl-CoA + FAD <=> 5-Carboxy-2-pentenoyl-CoA + FADH2 (R06943, EC 1.3.99.-). Catalysed by acyl-CoA dehydrogenase: AOZ06_23870.
  5-Carboxy-2-pentenoyl-CoA => (3S)-3-Hydroxyadipyl-CoA. 5-Carboxy-2-pentenoyl-CoA + H2O <=> (3S)-3-Hydroxyadipyl-CoA (R06942, EC 4.2.1.17). Catalysed by enoyl-CoA hydratase: AOZ06_45830, AOZ06_50170; 3-hydroxyacyl-CoA dehydrogenase / enoyl-CoA hydratase / 3-hydroxybutyryl-CoA epimerase: AOZ06_15185.
  (3S)-3-Hydroxyadipyl-CoA => 3-Oxoadipyl-CoA. (3S)-3-Hydroxyadipyl-CoA + NAD+ <=> 3-Oxoadipyl-CoA + NADH + H+ (R06941, EC 1.1.1.35). Catalysed by 3-hydroxyacyl-CoA dehydrogenase / enoyl-CoA hydratase / 3-hydroxybutyryl-CoA epimerase: AOZ06_15185.

## Compounds on the reference map, across all species
Cyclohexanone; Cyclohexylamine; Cyclohexanol; 2-Hydroxycyclohexan-1-one; N-(6-Aminohexanoyl)-6-aminohexanoate; epsilon-Caprolactone; 3-Oxoadipyl-CoA; 6-Aminohexanoate; Cyclohexylsulfamate; 6-Hydroxyhexan-6-olide; trans-1,2-Cyclohexanediol; 1,8-Diazacyclotetradecane-2,9-dione; Adipate semialdehyde; 6-Hydroxyhexanoic acid; Adipate; Cyclohexane-1,2-dione; epsilon-Caprolactam; Cyclohexane; N-Cyclohexylformamide; Cyclohexyl isocyanide; cis-1,2-Cyclohexanediol; Adipyl-CoA; 5-Carboxy-2-pentenoyl-CoA; (3S)-3-Hydroxyadipyl-CoA; [N-(6-Aminohexanoyl)]n; 6-Aminohexanoate cyclic oligomer

## Related pathways
  Benzoate degradation
